Vitamin B6 metabolism - Solicola gregarius
KEGG pathway sgrg00750
Organism: Solicola gregarius (Prokaryotes > Bacteria > Actinomycetota > Solicola)
Projected from a reference pathway through KEGG orthologs, so not all of it need apply to this organism.
Class: Metabolism > Metabolism of cofactors and vitamins

Reactions
* 2-Oxo-3-hydroxy-4-phosphobutanoate <=> O-Phospho-4-hydroxy-L-threonine. O-Phospho-4-hydroxy-L-threonine + 2-Oxoglutarate <=> 2-Oxo-3-hydroxy-4-phosphobutanoate + L-Glutamate (R05085, EC 2.6.1.52). Catalysed by phosphoserine aminotransferase: serC (L0C25_06405).
* Pyridoxine phosphate => Pyridoxal phosphate. Pyridoxine phosphate + Oxygen <=> Hydrogen peroxide + Pyridoxal phosphate (R00278, EC 1.4.3.5). Catalysed by pyridoxamine 5'-phosphate oxidase: pdxH (L0C25_06380).
* D-Ribose 5-phosphate + D-Glyceraldehyde 3-phosphate + L-Glutamine => Pyridoxal phosphate. D-Ribose 5-phosphate + D-Glyceraldehyde 3-phosphate + L-Glutamine <=> Pyridoxal phosphate + L-Glutamate + 3 H2O + Orthophosphate (R10089, EC 4.3.3.6). Catalysed by pyridoxal 5'-phosphate synthase pdxS subunit: pdxS (L0C25_20020).
* O-Phospho-4-hydroxy-L-threonine => 4-Hydroxy-L-threonine. O-Phospho-4-hydroxy-L-threonine + H2O <=> 4-Hydroxy-L-threonine + Orthophosphate (R05086, EC 4.2.3.1). Catalysed by threonine synthase: L0C25_00820, thrC (L0C25_02665), thrC (L0C25_06870).
* Pyridoxine <=> Pyridoxal. Pyridoxine + NADP+ <=> Pyridoxal + NADPH + H+ (R01708, EC 1.1.1.65). Catalysed by pyridoxine 4-dehydrogenase: L0C25_01895, L0C25_02755, L0C25_08550.
* Pyridoxal => Pyridoxal phosphate. ATP + Pyridoxal <=> ADP + Pyridoxal phosphate (R00174, EC 2.7.1.35). Catalysed by pyridoxine kinase: pdxY (L0C25_23200).
* Pyridoxine <=> Pyridoxal. Pyridoxine + Oxygen <=> Pyridoxal + Hydrogen peroxide (R01711, EC 1.4.3.5). Catalysed by pyridoxamine 5'-phosphate oxidase: pdxH.
* Pyridoxine => Pyridoxine phosphate. ATP + Pyridoxine <=> ADP + Pyridoxine phosphate (R01909, EC 2.7.1.35). Catalysed by pyridoxine kinase: pdxY.
* Pyridoxamine phosphate => Pyridoxal phosphate. Pyridoxamine phosphate + H2O + Oxygen <=> Pyridoxal phosphate + Ammonia + Hydrogen peroxide (R00277, EC 1.4.3.5). Catalysed by pyridoxamine 5'-phosphate oxidase: pdxH.
* Pyridoxamine <=> Pyridoxal. Pyridoxamine + H2O + Oxygen <=> Pyridoxal + Ammonia + Hydrogen peroxide (R01710, EC 1.4.3.5). Catalysed by pyridoxamine 5'-phosphate oxidase: pdxH.
* Pyridoxamine => Pyridoxamine phosphate. ATP + Pyridoxamine <=> ADP + Pyridoxamine phosphate (R02493, EC 2.7.1.35). Catalysed by pyridoxine kinase: pdxY.
